1851514.13 (emmamglass/ProbioticsAndWomensHealth): Biosynthesis of unsaturated fatty acids
Organism: Scandinavium goeteborgense
3 reactions and 16 genes.
The model file names no subsystems; reactions are grouped by the subsystem or pathway that their identifiers have in BiGG, VMH, KEGG or MetaCyc, so a group may be only a fragment of its pathway.
The model names genes by KEGG entries, such as sgoe:A8O29_009755. These are probably homologs, not this organism's own genes.

reaction | equation | compartment | EC | gene rule | PMID
rxn07573 | 3-Oxostearoyl-CoA + NADPH + H+ <=> 3-Hydroxystearoyl-CoA + NADP | cytosol | 1.1.1.- | sgoe:A8O29_009755 or esc:Entcl_0658 or sgoe:A8O29_001785 or talb:FTW19_20795 or sgn:SGRA_2894 or brw:GOP56_10450 or mye:AB431_25155 or ssan:NX02_26635 or sgoe:A8O29_014235 or nre:BES08_08770 or sgoe:A8O29_010745 or sgoe:A8O29_016565 or lyb:C3943_21880 or sof:NCTC11214_00598 | -
rxn07725 | (6Z,9Z,12Z,15Z,18Z,21Z)-3-Hydroxytetracosahexa-6,9,12,15,18,21- enoyl-CoA <=> (2E,6Z,9Z,12Z,15Z,18Z,21Z)-Tetracosahepta-2,6,9,12,15,18,21-enoyl- CoA + H2O | cytosol | 4.2.1.- | sgoe:A8O29_006805 or sgoe:A8O29_021490 | -
rxn07741 | (6Z,9Z,12Z,15Z,18Z)-3-Hydroxytetracosapenta-6,9,12,15,18-enoyl-CoA <=> (2E,6Z,9Z,12Z,15Z,18Z)-Tetracosahexa-2,6,9,12,15,18-enoyl-CoA + H2O | cytosol | 4.2.1.- | sgoe:A8O29_006805 or sgoe:A8O29_021490 | -

Genes: sgoe:A8O29_009755, esc:Entcl_0658, sgoe:A8O29_001785, talb:FTW19_20795, sgn:SGRA_2894, brw:GOP56_10450, mye:AB431_25155, ssan:NX02_26635, sgoe:A8O29_014235, nre:BES08_08770, sgoe:A8O29_010745, sgoe:A8O29_016565, lyb:C3943_21880, sof:NCTC11214_00598, sgoe:A8O29_006805, sgoe:A8O29_021490